Organism: Coniochaeta pulveracea. Proteins placed by automatic annotation (unreviewed entries).

Sub-pathway: malonyl-CoA from acetyl-CoA
Step 1 of 1: biotin carboxylase (EC 6.3.4.14); acetyl-CoA carboxylase (EC 6.4.1.2). Genes: ACC1 (DL546_004803, A0A420YIT5)
  N(6)-biotinyl-L-lysyl-[protein] + hydrogencarbonate + ATP = N(6)-carboxybiotinyl-L-lysyl-[protein] + ADP + phosphate + H(+) [RHEA:13501]
  hydrogencarbonate + acetyl-CoA + ATP = malonyl-CoA + ADP + phosphate + H(+) [RHEA:11308]

Pathway: malonyl-CoA biosynthesis (lipid metabolism) in Coniochaeta pulveracea.
